A KEGG organism pathway
Organism: Burkholderia metallica (Prokaryotes > Bacteria > Betaproteobacteria > Burkholderia)
The steps and any description are KEGG's general ones. This genome's genes are matched to them by orthology.

Reaction sequence 1
1. D-Glucose 1-phosphate => dTDP-glucose. dTTP + D-Glucose 1-phosphate <=> Diphosphate + dTDP-glucose (R02328, EC 2.7.7.24). Catalysed by glucose-1-phosphate thymidylyltransferase: WJ16_03510, WJ16_04015.
2. dTDP-glucose => dTDP-4-oxo-6-deoxy-D-glucose. dTDP-glucose <=> dTDP-4-oxo-6-deoxy-D-glucose + H2O (R06513, EC 4.2.1.46). Catalysed by dTDP-glucose 4,6-dehydratase: WJ16_03500, WJ16_04010.
3. dTDP-4-oxo-6-deoxy-D-glucose <=> dTDP-4-dehydro-beta-L-rhamnose (R06514, EC 5.1.3.13). Catalysed by dTDP-4-dehydrorhamnose 3,5-epimerase: WJ16_03515, WJ16_04020.
4. dTDP-4-dehydro-beta-L-rhamnose => dTDP-L-rhamnose. dTDP-L-rhamnose + NADP+ <=> dTDP-4-dehydro-beta-L-rhamnose + NADPH + H+ (R02777, EC 1.1.1.133). Catalysed by dTDP-4-dehydrorhamnose reductase: WJ16_03505, WJ16_04025, WJ16_19550.

Further reactions
- D-Glucose 1-phosphate <=> D-Glucose 6-phosphate (R08639, EC 5.4.2.2). Catalysed by phosphomannomutase / phosphoglucomutase: WJ16_04115.
- 1D-myo-Inositol 3-phosphate => myo-Inositol. 1D-myo-Inositol 3-phosphate + H2O <=> myo-Inositol + Orthophosphate (R01187, EC 3.1.3.25). Catalysed by myo-inositol-1(or 4)-monophosphatase: WJ16_10745.
- myo-Inositol => 2,4,6/3,5-Pentahydroxycyclohexanone. myo-Inositol + NAD+ <=> 2,4,6/3,5-Pentahydroxycyclohexanone + NADH + H+ (R01183, EC 1.1.1.18). Catalysed by myo-inositol 2-dehydrogenase / D-chiro-inositol 1-dehydrogenase: WJ16_06900, WJ16_13795.
- D-Glucose => D-Glucose 6-phosphate. ATP + D-Glucose <=> ADP + D-Glucose 6-phosphate (R00299, EC 2.7.1.2). Catalysed by glucokinase: WJ16_04440.

Name of this pathway: Streptomycin biosynthesis - Burkholderia metallica
KEGG pathway bmec00521
Class: Metabolism > Biosynthesis of other secondary metabolites

Modules complete in this genome
- dTDP-L-Rha biosynthesis, Glc-1P => dTDP-L-Rha (M00793)
